Organism: Cucumis sativus
Source: MapMan bin assignment (MapMan store resource 536)

Genes assigned to this bin (4):
csav3_1g005380, csav3_2g010730, csav3_3g039500, csav3_5g032620

MapMan bin: External stimuli response > light > UV-A/blue light > phototropin-mediated photoperception > phototropin signalling factor (PKS)
Identifier: 26.1.2.2.3
Parent bin: External stimuli response > light > UV-A/blue light > phototropin-mediated photoperception
